Organism: Homo sapiens

Predicted complexes listed under this subunit:
1. EN1, [this subunit] [hu.MAP3]
2. POU3F1, [this subunit] [hu.MAP3]
3. POU3F1, EN1, [this subunit] [hu.MAP3]
4. FAM133A, CPPED1, [this subunit] [hu.MAP3]
5. POU3F1, SELENOM, ASPN, [this subunit] [hu.MAP3]
6. VAV2, THOP1, UBE2H, LACTB2, PPP4R3B, TTC39C, ACAT2, [this subunit] [Havugimana2012]

Subunit: SSU72